Gut microbiome atlas model msp_0423: Amino sugar and nucleotide sugar metabolism
Organism: unclassified Oscillibacter (metagenomic species pangenome msp_0423)
13 reactions.
The model file names no subsystems; reactions are grouped by the subsystem or pathway that their identifiers have in BiGG, VMH, KEGG or MetaCyc, so a group may be only a fragment of its pathway.

1. Hexosaminidase, EC 3.2.1.52
   H2O + Chitobiose => 2 N-Acetyl-D-glucosamine  (cytosol)

2. D-Glucosamine 1-phosphate 1,6-phosphomutase, EC 5.4.2.10, 5.4.2.2
   D-Glucosamine1-phosphate <=> D-Glucosamine phosphate  (cytosol)

3. N-Acetylneuraminate 9-phosphate pyruvate-lyase, EC 2.5.1.56, 2.5.1.57
   H2O + Phosphoenolpyruvate + N-Acetylmannosamine 6-phosphate => Phosphate + H+ + N-Acetylneuraminate 9-phosphate  (cytosol)

4. N-Acetylneuraminate 9-phosphate phosphohydrolase, EC 3.1.3.29
   H2O + N-Acetylneuraminate 9-phosphate => Phosphate + H+ + Neu5Ac  (cytosol)

5. Acetyl-CoA:D-glucosamine-1-phosphate N-acetyltransferase, EC 2.3.1.157, 2.3.1.4
   Acetyl-CoA + D-Glucosamine1-phosphate => CoA + H+ + N-Acetyl-D-glucosamine1-phosphate  (cytosol)

6. UTP:N-acetyl-alpha-D-glucosamine-1-phosphate uridylyltransferase, EC 2.7.7.23
   UTP + N-Acetyl-D-glucosamine1-phosphate <=> PPi + UDP-N-acetylglucosamine  (cytosol)

7. UDP-N-acetyl-D-glucosamine 2-epimerase, EC 5.1.3.14
   UDP-N-acetylglucosamine <=> UDP-N-acetyl-D-mannosamine  (cytosol)

8. rxn01953, EC 3.1.4.-, 5.1.3.14
   H2O + UDP-N-acetyl-D-mannosamine => UDP + N-Acetyl-D-mannosamine  (cytosol)

9. N-Acetylneuraminate pyruvate-lyase (pyruvate-phosphorylating), EC 2.5.1.56, 4.1.3.19
   H2O + Phosphoenolpyruvate + N-Acetyl-D-mannosamine => Phosphate + H+ + Neu5Ac  (cytosol)

10. Phosphoenolpyruvate:UDP-N-acetyl-D-glucosamine, EC 2.5.1.7
   UDP-N-acetylglucosamine + Phosphoenolpyruvate <=> Phosphate + H+ + UDP-N-acetylglucosamine enolpyruvate  (cytosol)

11. UDP-N-acetylmuramate:NADP+ oxidoreductase, EC 1.1.1.158
   NADH + H+ + UDP-N-acetylglucosamine enolpyruvate => NAD + UDP-MurNAc  (cytosol)

12. UDP-N-acetylmuramate:NADP+ oxidoreductase, EC 1.1.1.158
   NADPH + H+ + UDP-N-acetylglucosamine enolpyruvate => NADP + UDP-MurNAc  (cytosol)

13. rxn07476, EC 2.7.8.-
   Undecaprenylphosphate + UDP-L-Ara4FN <=> UDP + Undecaprenyl phosphate alpha-L-Ara4FN  (cytosol)